One subsystem of AGORA2 Bacillus subtilis ERR2221132, a genome-scale metabolic model of Bacillus subtilis ERR2221132, version 2.01: 11 reactions and 17 genes.

- 5-amino-1-(5-phospho-D-ribosyl)imidazole-4-carboxylate + H+ → 5-amino-1-(5-phospho-D-ribosyl)imidazole + CO2 in the cytosol. 5aizc decarboxylase (EC 4.1.1.21), encoded by (ERR2221132.contigs.RAST.CDS.1467 and ERR2221132.contigs.RAST.CDS.1466) or ERR2221132.contigs.RAST.CDS.1466 or ERR2221132.contigs.RAST.CDS.1467.
- Allantoin + H2O → allantoate + H+ in the cytosol. allantoinase (EC 3.5.2.5), encoded by ERR2221132.contigs.RAST.CDS.4039.
- H2O + IMP → Inosine + phosphate in the cytosol. 5-Nucleotidase (IMP) (EC 3.1.3.5, 3.1.3.99), encoded by ERR2221132.contigs.RAST.CDS.1315 or ERR2221132.contigs.RAST.CDS.1177.
- Inosine + phosphate ⇌ Hypoxanthine + alpha-D-Ribose 1-phosphate in the cytosol. Purine-Nucleoside Phosphorylase (Inosine) (EC 2.4.2.1, 2.4.2.15), encoded by ERR2221132.contigs.RAST.CDS.2765 or ERR2221132.contigs.RAST.CDS.48 or ERR2221132.contigs.RAST.CDS.2979.
- Deoxyinosine + phosphate ⇌ 2-Deoxy-D-ribose 1-phosphate + Hypoxanthine in the cytosol. Purine-Nucleoside Phosphorylase (Deoxyinosine) (EC 2.4.2.1, 2.4.2.4), encoded by ERR2221132.contigs.RAST.CDS.48 or ERR2221132.contigs.RAST.CDS.2765 or ERR2221132.contigs.RAST.CDS.2979.
- 2-deoxyadenosine + phosphate ⇌ 2-Deoxy-D-ribose 1-phosphate + Adenine in the cytosol. Purine-Nucleoside Phosphorylase (Deoxyadenosine) (EC 2.4.2.1), encoded by ERR2221132.contigs.RAST.CDS.2765 or ERR2221132.contigs.RAST.CDS.48 or ERR2221132.contigs.RAST.CDS.2979.
- Deoxyguanosine + phosphate ⇌ 2-Deoxy-D-ribose 1-phosphate + Guanine in the cytosol. Purine-Nucleoside Phosphorylase (Deoxyguanosine) (EC 2.4.2.1, 2.4.2.4), encoded by ERR2221132.contigs.RAST.CDS.2979 or ERR2221132.contigs.RAST.CDS.2765 or ERR2221132.contigs.RAST.CDS.48.
- Guanine + H2O + H+ → Ammonium + Xanthine in the cytosol. Guanine Deaminase (EC 3.5.4.3), encoded by ERR2221132.contigs.RAST.CDS.1660.
- 5-Phospho-alpha-D-ribose 1-diphosphate + Xanthine → Diphosphate + Xanthosine 5-phosphate in the cytosol. xanthine phosphoribosyltransferase (EC 2.4.2.22, 2.4.2.8), encoded by ERR2221132.contigs.RAST.CDS.200 or ERR2221132.contigs.RAST.CDS.2832.
- H2O + NAD+ + Xanthine → H+ + NADH + Urate in the cytosol. Xanthine:NAD+ Oxidoreductase (EC 1.17.1.4), encoded by (ERR2221132.contigs.RAST.CDS.4014 or ERR2221132.contigs.RAST.CDS.3272) and (ERR2221132.contigs.RAST.CDS.3273 or ERR2221132.contigs.RAST.CDS.4012) and (ERR2221132.contigs.RAST.CDS.4013 or ERR2221132.contigs.RAST.CDS.3274).
- Guanosine + phosphate ⇌ Guanine + alpha-D-Ribose 1-phosphate in the cytosol. Purine-Nucleoside Phosphorylase (Guanosine) (EC 2.4.2.1, 2.4.2.15), encoded by ERR2221132.contigs.RAST.CDS.2979 or ERR2221132.contigs.RAST.CDS.48 or ERR2221132.contigs.RAST.CDS.2765.

Subsystem: Purine catabolism